Protein processing in endoplasmic reticulum - Sulfurisphaera javensis
KEGG pathway sjv04141
Organism: Sulfurisphaera javensis (Prokaryotes > Archaea > Thermoproteota > Sulfurisphaera)
Projected from a reference pathway through KEGG orthologs, so not all of it need apply to this organism.
Only part of this genome's gene assignments is listed here.
Class: Genetic Information Processing > Folding, sorting and degradation

The endoplasmic reticulum (ER) is a subcellular organelle where proteins are folded with the help of lumenal chaperones. Newly synthesized peptides enter the ER via the sec61 pore and are glycosylated. Correctly folded proteins are packaged into transport vesicles that shuttle them to the Golgi complex. Misfolded proteins are retained within the ER lumen in complex with molecular chaperones. Proteins that are terminally misfolded bind to BiP and are directed toward degradation through the proteasome in a process called ER-associated degradation (ERAD). Accumulation of misfolded proteins in the ER causes ER stress and activates a signaling pathway called the unfolded protein response (UPR). In certain severe situations, however, the protective mechanisms activated by the UPR are not sufficient to restore normal ER function and cells die by apoptosis.

Genes:
- SJAV_13680: CDC48 family AAA ATPase [K13525]
